# Cell cycle organisation > organelle division > plastid division > ARC5-recruitment factor (PDV)

Organism: Davidia involucrata
Source: MapMan bin assignment (PLAZA 5.0)

Genes assigned to this bin (5):
Dinv23564, Dinv28341, Dinv35303, Dinv42099, Dinv43892

Identifier: 13.6.1.4
Parent bin: Cell cycle organisation > organelle division > plastid division
